Organism: Morganella morganii subsp. morganii KT
Category: Metabolite Pathway / Metabolic
Propagated by homology from SMP0001000

Summary:
Histidine biosynthesis starts with a product of PRPP biosynthesis pathway, phosphoribosyl pyrophosphate which interacts with a hydrogen ion through an ATP phosphoribosyltransferase resulting in an pyrophosphate and a phosphoribosyl-ATP. The phosphoribosyl-ATP interacts with water through a phosphoribosyl-AMP cyclohydrolase / phosphoribosyl-ATP pyrophosphatase resulting in the release of pyrophosphate, hydrogen ion and a phosphoribosyl-AMP. The same enzyme proceeds to interact with phosphoribosyl-AMP and water resulting in a 1-(5'-Phosphoribosyl)-5-amino-4-imidazolecarboxamide. The product is then isomerized by a N-(5'-phospho-L-ribosyl-formimino)-5-amino-1-(5'-phosphoribosyl)-4-imidazolecarboxamide isomerase resulting in a PhosphoribosylformiminoAICAR-phosphate, which reacts with L-glutamine through an imidazole glycerol phosphate synthase resulting in a L-glutamic acid, hydrogen ion, 5-aminoimidazole-4-carboxamide and a D-erythro-imidazole-glycerol-phosphate. D-erythro-imidazole-glycerol-phosphate reacts with a imidazoleglycerol-phosphate dehydratase / histidinol-phosphatase, dehydrating the compound and resulting in a imidazole acetol-phosphate. Next, imidazole acetol-phosphate reacts with L-glutamic acid through a histidinol-phosphate aminotransferase, releasing oxoglutaric acid and L-histidinol-phosphate. The latter compound interacts with water and a imidazoleglycerol-phosphate dehydratase / histidinol-phosphatase resulting in L-histidinol and phosphate. L-histidinol interacts with a NAD-driven histidinol dehydrogenase resulting in a Histidinal. Histidinal in turn reacts with water in a NAD driven histidinal dehydrogenase resulting in L-Histidine. L-Histidine then represses ATP phosphoribosyltransferase, regulation its own biosynthesis.

Proteins:
Histidine biosynthesis bifunctional protein hisIE; 1-(5-phosphoribosyl)-5-[(5-phosphoribosylamino)methylideneamino] imidazole-4-carboxamide isomerase; D,D-heptose 1,7-bisphosphate phosphatase; Histidinol-phosphate aminotransferase; Imidazole glycerol phosphate synthase subunit hisH; Imidazole glycerol phosphate synthase subunit hisF

Genes in the diagram:
MU9_2894, hisI, hisA, MU9_960, hisC, MU9_3221, hisH, hisF

Compounds and other labels in the diagram:
1-(5'-Phosphoribosyl)-5-amino-4-imidazolecarboxamide; 5-Aminoimidazole-4-carboxamide; D-Erythro-imidazole-glycerol-phosphate; Histidinal; Hydrogen Ion; Imidazole acetol-phosphate; L-Glutamic acid; L-Glutamine; L-Histidine; L-Histidinol; L-histidinol-phosphate; NAD; NADH; NAD  H+; Oxoglutaric acid; Phosphate; Phosphoribosyl-AMP; Phosphoribosyl-ATP; PhosphoribosylformiminoAICAR-phosphate; Phosphoribosyl pyrophosphate; Potassium; Protein; Pyrophosphate; Water

Reactions among these elements:
1. Imidazole acetol-phosphate + L-Glutamic acid => Oxoglutaric acid + L-histidinol-phosphate; catalysed by  histidinol-phosphate aminotransferase

Pathway: Secondary Metabolites: Histidine Biosynthesis (SMP0456553)